# Photosynthesis > photophosphorylation > ATP synthase complex > membrane CF0 subcomplex > subunit a

Organism: Oropetium thomaeum
Source: MapMan bin assignment (PLAZA 5.0)

Genes assigned to this bin (4):
Ot_Chr10_g24086, Ot_Chr7_gn38091, Ot_Un136_gn40103, Ot_Un168_gn40550

Identifier: 1.1.9.1.1
Parent bin: Photosynthesis > photophosphorylation > ATP synthase complex > membrane CF0 subcomplex
